One subsystem of 2754694.3 (emmamglass/ProbioticsAndWomensHealth), a genome-scale metabolic model of Chryseobacterium manosquense: 3 reactions and 3 genes.
The model file names no subsystems; reactions are grouped by the subsystem or pathway that their identifiers have in BiGG, VMH, KEGG or MetaCyc, so a group may be only a fragment of its pathway.
Gene identifiers with a prefix, such as lagg:B0E33_10030, appear to be sequence matches in KEGG and can belong to other species.

reaction | equation | compartment | EC | gene rule | PMID
Acrylamidase | Acrylamide + H2O => NH3 + Acrylate | cytosol | 3.5.1.4 | lagg:B0E33_10030 | -
rxn03704 | 3-Vinylcatechol + O2 => H+ + 2-Hydroxy-6-oxoocta-2,4,7-trienoate | cytosol | 1.13.11.2 | sdj:NCTC13534_00262 | -
2-Hydroxy-6-oxoocta-2,4,7-trienoate formylhydrolase | 2-Hydroxy-6-oxoocta-2,4,7-trienoate + H2O => Acrylate + H+ + Oxopent-4-enoate | cytosol | 3.7.1.9 | pat:Patl_0074 | -

Subsystem: Styrene degradation